Organism: Panicum hallii
Source: MapMan bin assignment (PLAZA 5.0)

Genes assigned to this bin (1):
- Pahal.9G014100

MapMan bin: Protein modification > ADP-ribosylation > poly(ADP-ribose) glycohydrolase (PARG)
Identifier: 18.5.2
Parent bin: Protein modification > ADP-ribosylation
